A KEGG organism pathway
Organism: Muntiacus reevesi (Reeves' muntjac) (Eukaryotes > Animals > Mammals > Artiodactyla)
Derived from the reference map by orthology, which does not show that the pathway is active here.

## Genes
DNTT (136158257): DNA nucleotidylexotransferase [K00977; EC 2.7.7.31]
CD38 (136152989): ADP-ribosyl cyclase 1 [K01242; EC 3.2.2.6, 2.4.99.20]
MME (136173020): (RefSeq) neprilysin [K01389; EC 3.4.24.11]
TNF (136151437): tumor necrosis factor superfamily, member 2 [K03156]
CD55 (136169970): (RefSeq) complement decay-accelerating factor isoform X1 [K04006]
CD59 (136175204): (RefSeq) CD59 glycoprotein [K04008]
CR2 (136169967): complement receptor type 2 [K04012]
IL1A (136164347): interleukin 1 alpha [K04383]
IL1R1 (136164554): interleukin 1 receptor type I [K04386]
IL1R2 (136164559): interleukin 1 receptor type II [K04387]
CD14 (136156191): (RefSeq) monocyte differentiation antigen CD14 [K04391]
IL1B (136162876): interleukin 1 beta [K04519]
136157080: interleukin 3 [K04736]
IL3RA (136154103): interleukin 3 receptor alpha [K04737]
IL6R (136145129): interleukin 6 receptor [K05055]
IL11RA (136176593): interleukin 11 receptor alpha [K05056]
CSF3R (136164766): granulocyte colony-stimulating factor receptor [K05061]
CSF2RA (136153631): granulocyte-macrophage colony-stimulating factor receptor alpha [K05066]
IL5RA (136167461): interleukin 5 receptor alpha [K05067]
IL2RA (136157774): interleukin 2 receptor alpha [K05068]
IL4R (136160625): interleukin 4 receptor [K05071]
IL7R (136146466): interleukin 7 receptor [K05072]
136157337: interleukin 9 receptor [K05073]
EPOR (136166512): erythropoietin receptor [K05079]
CSF1R (136156270): macrophage colony-stimulating factor 1 receptor [K05090; EC 2.7.10.1]
KIT (136152904): proto-oncogene tyrosine-protein kinase Kit [K05091; EC 2.7.10.1]
FLT3 (136144289): fms-related tyrosine kinase 3 [K05092; EC 2.7.10.1]
IL6 (136171080): interleukin 6 [K05405]
IL11 (136158946): interleukin 11 [K05417]
CSF3 (136149957): granulocyte colony-stimulating factor [K05423]
CSF2 (136167061): granulocyte-macrophage colony-stimulating factor [K05427]
IL5 (136167053): interleukin 5 [K05428]
IL4 (136167044): interleukin 4 [K05430]
IL7 (136144865): interleukin 7 [K05431]
EPO (136157419): erythropoietin [K05437]
CSF1 (136147900): macrophage colony-stimulating factor 1 [K05453]
FLT3LG (136158882): fms-related tyrosine kinase 3 ligand [K05454]
KITLG (136167035): KIT ligand [K05461]
CD44 (136174219): (RefSeq) CD44 antigen isoform X1 [K06256]
136170440: platelet glycoprotein 4-like [K06259]
136170441: platelet glycoprotein 4-like [K06259]
136170448: platelet glycoprotein 4 [K06259]
GP5 (136173430): platelet glycoprotein V [K06260]
GP1BA (136149046): platelet glycoprotein Ib alpha chain [K06261]
GP1BB (136145847): platelet glycoprotein Ib beta chain [K06262]
GP9 (136167025): platelet glycoprotein IX [K06263]
136143870: antigen-presenting glycoprotein CD1d-like isoform X1 [K06448]
136161218: T-cell surface glycoprotein CD1e, membrane-associated-like [K06448]
136161221: T-cell surface glycoprotein CD1b-3 [K06448]
CD2 (136162685): (RefSeq) T-cell surface antigen CD2 [K06449]
CD3D (136174768): T-cell surface glycoprotein CD3 delta chain [K06450]
CD3E (136174709): T-cell surface glycoprotein CD3 epsilon chain [K06451]
CD3G (136174592): T-cell surface glycoprotein CD3 gamma chain [K06452]
CD4 (136160095): T-cell surface glycoprotein CD4 [K06454]
CD5 (136168948): T-cell surface glycoprotein CD5 [K06455]
CD8A (136162857): T-cell surface glycoprotein CD8 alpha chain [K06458]
CD8B (136162858): T-cell surface glycoprotein CD8 beta chain [K06459]
CD9 (136173132): (RefSeq) CD9 antigen [K06460]
ITGAM (136160705): (RefSeq) integrin alpha-M [K06461]
CD19 (136157387): B-lymphocyte antigen CD19 [K06465]
MS4A1 (136174659): B-lymphocyte antigen CD20 [K06466]
CD22 (136161185): CD22 antigen [K06467]
136161600: myeloid cell surface antigen CD33-like [K06473]
CD34 (136168617): CD34 antigen [K06474]
CD37 (136161537): (RefSeq) leukocyte antigen CD37 isoform X1 [K06475]
ITGA2B (136149446): (RefSeq) integrin alpha-IIb [K06476]
ITGA1 (136146750): (RefSeq) integrin alpha-1 [K06480]
ITGA2 (136146645): (RefSeq) integrin alpha-2 [K06481]
ITGA3 (136150251): (RefSeq) integrin alpha-3 [K06482]
ITGA4 (136165437): (RefSeq) integrin alpha-4 isoform X1 [K06483]
ITGA5 (136167065): (RefSeq) integrin alpha-5 [K06484]
ITGA6 (136165385): (RefSeq) integrin alpha-6 isoform X1 [K06485]
ITGB3 (136149124): (RefSeq) integrin beta-3 [K06493]
FCGR1A (136162431): high affinity immunoglobulin gamma Fc receptor I [K06498]
TFRC (136173085): (RefSeq) transferrin receptor protein 1 isoform X1 [K06503]
136151031: HLA class II histocompatibility antigen, DM alpha chain isoform X1 [K06752]
136151183: DLA class II histocompatibility antigen, DR-1 beta chain-like [K06752]
136151258: HLA class II histocompatibility antigen, DO beta chain [K06752]
136151274: HLA class II histocompatibility antigen, DO alpha chain-like isoform X1 [K06752]
136151290: DLA class II histocompatibility antigen, DR-1 beta chain-like [K06752]
136151293: SLA class II histocompatibility antigen, DQ haplotype D alpha chain-like [K06752]
136151472: HLA class II histocompatibility antigen, DM beta chain [K06752]
136151520: boLa class II histocompatibility antigen, DQB*0101 beta chain-like [K06752]
136151522: boLa class II histocompatibility antigen, DQB*0101 beta chain [K06752]
136151523: SLA class II histocompatibility antigen, DQ haplotype D alpha chain-like [K06752]
136151524: HLA class II histocompatibility antigen, DQ alpha 2 chain-like [K06752]
136151568: HLA class II histocompatibility antigen, DR alpha chain [K06752]
136151796: DLA class II histocompatibility antigen, DR-1 beta chain-like [K06752]
136151844: HLA class II histocompatibility antigen, DQ beta 1 chain-like [K06752]
THPO (136173304): thrombopoietin [K06854]
ANPEP (136147332): (RefSeq) aminopeptidase N [K11140; EC 3.4.11.2]

This pathway is Hematopoietic cell lineage - Muntiacus reevesi (Reeves' muntjac).
KEGG pathway mree04640
Class: Organismal Systems > Immune system

Blood-cell development progresses from a hematopoietic stem cell (HSC), which can undergo either self-renewal or differentiation into a multilineage committed progenitor cell: a common lymphoid progenitor (CLP) or a common myeloid progenitor (CMP). A CLP gives rise to the lymphoid lineage of white blood cells or leukocytes-the natural killer (NK) cells and the T and B lymphocytes. A CMP gives rise to the myeloid lineage, which comprises the rest of the leukocytes, the erythrocytes (red blood cells), and the megakaryocytes that produce platelets important in blood clotting. Cells undergoing these differentiation process express a stage- and lineage-specific set of surface markers. Therefore cellular stages are identified by the specific expression patterns of these genes.
